Cysteine and methionine metabolism - Helicoverpa zea (corn earworm)
KEGG pathway hze00270
Organism: Helicoverpa zea (corn earworm) (Eukaryotes > Animals > Insects > Lepidoptera)
Genes are placed on KEGG's reference pathway by orthology. The organism may not use every step.
Class: Metabolism > Amino acid metabolism

Cysteine and methionine are sulfur-containing amino acids. Cysteine is synthesized from serine through different pathways in different organism groups. In bacteria and plants, cysteine is converted from serine (via acetylserine) by transfer of hydrogen sulfide. In animals, methionine-derived homocysteine is used as sulfur source and its condensation product with serine (cystathionine) is converted to cysteine. Cysteine is metabolized to pyruvate in multiple routes. Methionine is an essential amino acid, which animals cannot synthesize. In bacteria and plants, methionine is synthesized from aspartate. S-Adenosylmethionine (SAM), synthesized from methionine and ATP, is a methyl group donor in many important transfer reactions including DNA methylation for regulation of gene expression. SAM may also be used to regenerate methionine in the methionine salvage pathway.

## Methionine degradation (module M00035, complete in this genome)
1) L-Methionine => S-Adenosyl-L-methionine. Orthophosphate + Diphosphate + S-Adenosyl-L-methionine <=> ATP + L-Methionine + H2O (R00177, EC 2.5.1.6). Catalysed by S-adenosylmethionine synthetase: Sam-S (124632139).
2) S-Adenosyl-L-methionine => S-Adenosyl-L-homocysteine. S-Adenosyl-L-methionine + DNA cytosine <=> S-Adenosyl-L-homocysteine + 5-Methylcytosine in DNA (R04858, EC 2.1.1.37). Catalysed by DNA (cytosine-5)-methyltransferase 1: 124637742.
3) S-Adenosyl-L-homocysteine => L-Homocysteine. S-Adenosyl-L-homocysteine + H2O <=> Adenosine + L-Homocysteine (R00192, EC 3.13.2.1). Catalysed by adenosylhomocysteinase: AhcyL1 (124643256), Ahcy (124645987).
4) L-Serine + L-Homocysteine => L-Cystathionine. L-Serine + L-Homocysteine <=> L-Cystathionine + H2O (R01290, EC 4.2.1.22). Catalysed by cystathionine beta-synthase: 124640311, 124640314, 124640370.

## Methionine salvage pathway (module M00034, partly present)
1) L-Methionine => S-Adenosyl-L-methionine. Reaction R00177 (Sam-S), as in step 1 of module M00035.
2) S-Adenosyl-L-methionine => S-Adenosylmethioninamine. S-Adenosyl-L-methionine + H+ <=> S-Adenosylmethioninamine + CO2 (R00178, EC 4.1.1.50). Catalysed by S-adenosylmethionine decarboxylase: SamDC (124638646).
3) S-Adenosylmethioninamine => 5'-Methylthioadenosine. S-Adenosylmethioninamine + Putrescine <=> 5'-Methylthioadenosine + Spermidine (R01920, EC 2.5.1.16). Catalysed by spermidine synthase: SpdS (124629996).
4) 5'-Methylthioadenosine => 5-Methylthio-D-ribose. Reaction R01401. No gene is listed for this step.
5) 5-Methylthio-D-ribose => S-Methyl-5-thio-D-ribose 1-phosphate. Reaction R04143. No gene is listed for this step.
  Alternative to steps 4-5: 5'-Methylthioadenosine => S-Methyl-5-thio-D-ribose 1-phosphate. 5'-Methylthioadenosine + Orthophosphate <=> Adenine + S-Methyl-5-thio-D-ribose 1-phosphate (R01402, EC 2.4.2.28). Catalysed by 5'-methylthioadenosine phosphorylase: Mtap (124642410).
6) S-Methyl-5-thio-D-ribose 1-phosphate <=> S-Methyl-5-thio-D-ribulose 1-phosphate (R04420, EC 5.3.1.23). Catalysed by methylthioribose-1-phosphate isomerase: 124632073.
7) S-Methyl-5-thio-D-ribulose 1-phosphate => 2,3-Diketo-5-methylthiopentyl-1-phosphate. S-Methyl-5-thio-D-ribulose 1-phosphate <=> 2,3-Diketo-5-methylthiopentyl-1-phosphate + H2O (R07392, EC 4.2.1.109). Catalysed by methylthioribulose-1-phosphate dehydratase: 124633796.
8) 2,3-Diketo-5-methylthiopentyl-1-phosphate => 2-Hydroxy-3-keto-5-methylthiopentenyl-1-phosphate. Reaction R07393. No gene is listed for this step.
9) 2-Hydroxy-3-keto-5-methylthiopentenyl-1-phosphate => 1,2-Dihydroxy-5-(methylthio)pent-1-en-3-one. Reaction R07394. No gene is listed for this step.
10) 1,2-Dihydroxy-5-(methylthio)pent-1-en-3-one => 4-Methylthio-2-oxobutanoic acid. 1,2-Dihydroxy-5-(methylthio)pent-1-en-3-one + Oxygen <=> 4-Methylthio-2-oxobutanoic acid + Formate (R07364, EC 1.13.11.54). Catalysed by 1,2-dihydroxy-3-keto-5-methylthiopentene dioxygenase: Adi1 (124635142).
11) 4-Methylthio-2-oxobutanoic acid => L-Methionine. 4-Methylthio-2-oxobutanoic acid + L-Glutamate <=> L-Methionine + 2-Oxoglutarate (R07396, EC 2.6.1.5). Catalysed by tyrosine aminotransferase: 124646012, 124646128.

## Further reactions
  L-Cystathionine => L-Homocysteine. L-Cystathionine + H2O <=> L-Homocysteine + Ammonia + Pyruvate (R01286, EC 4.4.1.13). Catalysed by kynurenine---oxoglutarate transaminase / cysteine-S-conjugate beta-lyase / glutamine---phenylpyruvate transaminase: Kyat (124642758).
  L-Cystathionine <=> L-Cysteine. L-Cystathionine + H2O <=> L-Cysteine + Ammonia + 2-Oxobutanoate (R01001, EC 4.4.1.1). Catalysed by cystathionine gamma-lyase: 124632716, 124634918, 124634928.
  O-Acetyl-L-serine + Hydrogen sulfide => L-Cysteine. O-Acetyl-L-serine + Hydrogen sulfide <=> L-Cysteine + Acetate (R00897, EC 2.5.1.47). Catalysed by cysteine synthase: 124635290.
  S-Adenosyl-L-methionine => S-Adenosyl-L-homocysteine. S-Adenosyl-L-methionine + Glycine <=> S-Adenosyl-L-homocysteine + Sarcosine (R00367, EC 2.1.1.20). Catalysed by glycine N-methyltransferase: 124632507.
  S-Adenosylmethioninamine => 5'-Methylthioadenosine. S-Adenosylmethioninamine + Spermidine <=> 5'-Methylthioadenosine + Spermine (R02869, EC 2.5.1.22). Catalysed by spermine synthase: Sms (124630253).
  1,2-Dihydroxy-5-(methylthio)pent-1-en-3-one => 3-(Methylthio)propanoate. 1,2-Dihydroxy-5-(methylthio)pent-1-en-3-one + Oxygen <=> 3-(Methylthio)propanoate + Formate + CO (R07363, EC 1.13.11.53). Catalysed by 1,2-dihydroxy-3-keto-5-methylthiopentene dioxygenase: Adi1.
  L-Homocysteine => L-Methionine. S-Methyl-L-methionine + L-Homocysteine <=> 2 L-Methionine (R11063, EC 2.1.1.10). Catalysed by homocysteine S-methyltransferase: 124646140.
  2-Oxobutanoate <=> (S)-2-Aminobutanoate. (S)-2-Aminobutanoate + 2-Oxoglutarate <=> 2-Oxobutanoate + L-Glutamate (R10991, EC 2.6.1.42). Catalysed by branched-chain amino acid aminotransferase: Bcat (124632364).
  (S)-2-Aminobutanoate => gamma-L-Glutamyl-L-2-aminobutyrate. ATP + L-Glutamate + (S)-2-Aminobutanoate <=> ADP + Orthophosphate + gamma-L-Glutamyl-L-2-aminobutyrate (R10993, EC 6.3.2.2). Catalysed by glutamate---cysteine ligase catalytic subunit: Gclc (124643829); glutamate---cysteine ligase regulatory subunit: Gclm (124641366).
  gamma-L-Glutamyl-L-2-aminobutyrate => Ophthalmate. ATP + gamma-L-Glutamyl-L-2-aminobutyrate + Glycine <=> ADP + Orthophosphate + Ophthalmate (R10994, EC 6.3.2.3). Catalysed by glutathione synthase: 124641593.
  2-Oxobutanoate <=> (S)-2-Aminobutanoate. L-Alanine + 2-Oxobutanoate <=> Pyruvate + (S)-2-Aminobutanoate (R10992, EC 2.6.1.44). Catalysed by alanine-glyoxylate transaminase / (R)-3-amino-2-methylpropionate-pyruvate transaminase: 124635202.
  L-Cysteine <=> Pyruvate. L-Cysteine + H2O <=> Hydrogen sulfide + Pyruvate + Ammonia (R00782, EC 4.4.1.1, 4.4.1.13). Catalysed by kynurenine---oxoglutarate transaminase / cysteine-S-conjugate beta-lyase / glutamine---phenylpyruvate transaminase: Kyat; cystathionine gamma-lyase: 124632716, 124634918, 124634928.
  L-Cysteine => 3-Sulfino-L-alanine. L-Cysteine + Oxygen <=> 3-Sulfino-L-alanine (R00893, EC 1.13.11.20). Catalysed by cysteine dioxygenase: 124643245.
  3-Sulfino-L-alanine => 3-Sulfinylpyruvate. 3-Sulfino-L-alanine + 2-Oxoglutarate <=> 3-Sulfinylpyruvate + L-Glutamate (R02619, EC 2.6.1.1). Catalysed by aspartate aminotransferase, cytoplasmic: Got1 (124636915); aspartate aminotransferase, mitochondrial: Got2 (124645442).
  Mercaptopyruvate => 3-Mercaptolactate. 3-Mercaptolactate + NAD+ <=> Mercaptopyruvate + NADH + H+ (R03104, EC 1.1.1.27). Catalysed by L-lactate dehydrogenase: 124645093, Ldh (124645096).
  L-Cysteine <=> Mercaptopyruvate. L-Cysteine + 2-Oxoglutarate <=> Mercaptopyruvate + Glutamate (R00896, EC 2.6.1.1). Catalysed by aspartate aminotransferase, cytoplasmic: Got1; aspartate aminotransferase, mitochondrial: Got2.
  L-Cysteate <=> 3-Sulfopyruvate. L-Cysteate + 2-Oxoglutarate <=> 3-Sulfopyruvate + L-Glutamate (R02433, EC 2.6.1.1). Catalysed by aspartate aminotransferase, cytoplasmic: Got1; aspartate aminotransferase, mitochondrial: Got2.
  L-Cystine => Thiocysteine. L-Cystine + H2O <=> Pyruvate + Ammonia + Thiocysteine (R02408, EC 4.4.1.1, 4.4.1.13). Catalysed by kynurenine---oxoglutarate transaminase / cysteine-S-conjugate beta-lyase / glutamine---phenylpyruvate transaminase: Kyat; cystathionine gamma-lyase: 124632716, 124634918, 124634928.
  O-Phospho-L-serine <=> 3-Phosphonooxypyruvate. O-Phospho-L-serine + 2-Oxoglutarate <=> 3-Phosphonooxypyruvate + L-Glutamate (R04173, EC 2.6.1.52). Catalysed by phosphoserine aminotransferase: Psat1 (124632007).
  3-Phosphonooxypyruvate <=> 3-Phospho-D-glycerate. 3-Phospho-D-glycerate + NAD+ <=> 3-Phosphonooxypyruvate + NADH + H+ (R01513, EC 1.1.1.95). Catalysed by D-3-phosphoglycerate dehydrogenase / 2-oxoglutarate reductase: 124644836, 124645135.
  O-Phospho-L-serine => L-Cysteine. O-Phospho-L-serine + Hydrogen sulfide <=> L-Cysteine + Orthophosphate (R07274, EC 2.5.1.47). Catalysed by cysteine synthase: 124635290.
  (2R)-3-Sulfolactate <=> 3-Sulfopyruvate. (2R)-3-Sulfolactate + NAD+ <=> 3-Sulfopyruvate + NADH + H+ (R07136, EC 1.1.1.37). Catalysed by malate dehydrogenase: Mdh1 (124629815); malate dehydrogenase: 124632754, 124637782, 124638796, Mdh2 (124639533).

## Compounds on the reference map, across all species
S-Adenosyl-L-methionine; S-Adenosyl-L-homocysteine; Pyruvate; L-Alanine; L-Aspartate; Glutathione; Sulfate; L-Serine; L-Methionine; Sulfite; L-Cysteine; 2-Oxobutanoate; L-Homocysteine; 5'-Methylthioadenosine; 3-Phospho-D-glycerate; L-Homoserine; Hydrogen sulfide; Methanethiol; L-Aspartate 4-semialdehyde; L-Cystine; L-Cysteate; 3-Sulfino-L-alanine; D-Cysteine; Mercaptopyruvate; O-Acetyl-L-serine; O-Phospho-L-serine; O-Acetyl-L-homoserine; O-Phospho-L-homoserine; O-Succinyl-L-homoserine; S-Adenosylmethioninamine; 4-Methylthio-2-oxobutanoic acid; 1-Aminocyclopropane-1-carboxylate; L-Homocystine; Thiocysteine; Dehydroalanine; L-Cystathionine; (S)-2-Aminobutanoate; L-Methionine S-oxide; 4-Phospho-L-aspartate; 5-Methylthio-D-ribose; N-Formylmethionine; 3-Phosphonooxypyruvate; S-Inosyl-L-homocysteine; S-Ribosyl-L-homocysteine; S-Methyl-5-thio-D-ribose 1-phosphate; S-Methyl-5-thio-D-ribulose 1-phosphate; Nicotianamine; Aminoacyl-L-methionine; S-Glutathionyl-L-cysteine; 3-Sulfinylpyruvate; 3-Sulfopyruvate; 3-Mercaptolactate; S-Sulfo-L-cysteine; Ethylene; 3-(Methylthio)propanoate; Sulfur dioxide; 1-Deoxy-D-xylulose 5-phosphate; HSO3-; (S)-3-Sulfolactate; (2R)-3-Sulfolactate; 1,2-Dihydroxy-5-(methylthio)pent-1-en-3-one; 2,3-Diketo-5-methylthiopentyl-1-phosphate; 2-Hydroxy-3-keto-5-methylthiopentenyl-1-phosphate; N-Acyl-L-homoserine lactone; 5'-S-Methyl-5'-thioinosine; gamma-L-Glutamyl-L-2-aminobutyrate; Ophthalmate; S-Methyl-1-thio-D-xylulose 5-phosphate

## Modules complete in this genome
  Methionine degradation (M00035)
  Cysteine biosynthesis, homocysteine + serine => cysteine (M00338)

## Related pathways
  Glycolysis / Gluconeogenesis; Alanine, aspartate and glutamate metabolism; Glycine, serine and threonine metabolism; Valine, leucine and isoleucine biosynthesis; Taurine and hypotaurine metabolism; Glutathione metabolism; Pyruvate metabolism; Propanoate metabolism; Pantothenate and CoA biosynthesis; Terpenoid backbone biosynthesis; Sulfur metabolism
